# Pentose and glucuronate interconversions - Sporosarcina oncorhynchi
KEGG pathway sow00040
Organism: Sporosarcina oncorhynchi (Prokaryotes > Bacteria > Bacilli > Sporosarcina)
Projected from a reference pathway through KEGG orthologs, so not all of it need apply to this organism.
Class: Metabolism > Carbohydrate metabolism

## Reactions
2,5-Dioxopentanoate => 2-Oxoglutarate. 2,5-Dioxopentanoate + NAD+ + H2O <=> 2-Oxoglutarate + NADH + H+ (R11768, EC 1.2.1.-). Catalysed by alpha-ketoglutaric semialdehyde dehydrogenase: QWT69_01785.
D-Ribulose 5-phosphate <=> D-Xylulose 5-phosphate (R01529, EC 5.1.3.1). Catalysed by ribulose-phosphate 3-epimerase: rpe (QWT69_09355).

## Compounds on the reference map, across all species
Pyruvate; 2-Oxoglutarate; UDP-glucose; D-Glucose 1-phosphate; Glycerone phosphate; Glycerol; UDP-glucuronate; D-Xylose; D-Glucuronate; D-Ribulose 5-phosphate; 2-Dehydro-3-deoxy-D-gluconate; D-Arabinose; D-Xylulose 5-phosphate; L-Arabinose; Glycolaldehyde; D-Ribulose; D-Xylulose; L-Xylulose; D-Galacturonate; Xylitol; 2,5-Dioxopentanoate; Pectate; Ribitol; D-Lyxose; D-Xylonate; L-Ribulose; D-Mannonate; L-Arabitol; D-Tagaturonate; 3-Dehydro-L-gulonate; Pectin; CDP-ribitol; L-Gulonate; D-Altronate; D-Fructuronate; D-Ribitol 5-phosphate; L-Ribulose 5-phosphate; L-Lyxose; D-Arabitol; D-Xylonolactone; Digalacturonate; L-Glyceraldehyde; D-Xylono-1,4-lactone; beta-D-Glucuronoside; L-Xylulose 5-phosphate; 2-Dehydro-3-deoxy-D-xylonate; 5-Dehydro-4-deoxy-D-glucuronate; (4S)-4,6-Dihydroxy-2,5-dioxohexanoate; (4R,5S)-4,5,6-Trihydroxy-2,3-dioxohexanoate; D-Glucuronate 1-phosphate; L-Xylonate; L-Lyxonate; 4-(4-Deoxy-alpha-D-gluc-4-enuronosyl)-D-galacturonate; L-Xylulose 1-phosphate; 3-Dehydro-L-gulonate 6-phosphate; L-Galactonate; 2-Dehydro-3-deoxy-L-galactonate; D-Ribulose 1-phosphate; 4-Deoxy-L-threo-hex-4-enopyranuronate

## Related pathways
Glycolysis / Gluconeogenesis; Citrate cycle (TCA cycle); Pentose phosphate pathway; Galactose metabolism; Amino sugar and nucleotide sugar metabolism; Glycerolipid metabolism; Inositol phosphate metabolism; Riboflavin metabolism
